# Ascorbate and aldarate metabolism - Planococcus antarcticus
KEGG pathway pana00053
Organism: Planococcus antarcticus (Prokaryotes > Bacteria > Bacilli > Planococcus)
Derived from the reference map by orthology, which does not show that the pathway is active here.
Class: Metabolism > Carbohydrate metabolism

UDP-GlcA/GalA biosynthesis, UDP-Glc => UDP-GlcA => UDP-GalA (module M00999, complete in this genome):
1. UDP-glucose => UDP-glucuronate. UDP-glucose + H2O + 2 NAD+ <=> UDP-glucuronate + 2 NADH + 2 H+ (R00286, EC 1.1.1.22). Catalysed by UDPglucose 6-dehydrogenase: BBH88_07700.
2. UDP-glucuronate <=> UDP-D-galacturonate (R01385, EC 5.1.3.6). Catalysed by UDP-glucuronate 4-epimerase: BBH88_07265.

Further reactions:
* Ascorbate => L-Ascorbate 6-phosphate. Protein N(pi)-phospho-L-histidine + Ascorbate <=> Protein histidine + L-Ascorbate 6-phosphate (R07671, EC 2.7.1.194). Catalysed by ascorbate PTS system EIIB component: BBH88_17060; ascorbate PTS system EIIC component: BBH88_17055.
* D-Glucuronolactone <=> D-Glucarate. D-Glucuronolactone + NAD+ + 2 H2O <=> D-Glucarate + NADH + H+ (R02957, EC 1.2.1.3). Catalysed by aldehyde dehydrogenase (NAD+): BBH88_08685, BBH88_16660.
* 2,5-Dioxopentanoate <=> 2-Oxoglutarate. 2,5-Dioxopentanoate + NADP+ + H2O <=> 2-Oxoglutarate + NADPH + H+ (R00264, EC 1.2.1.3). Catalysed by aldehyde dehydrogenase (NAD+): BBH88_08685, BBH88_16660.

Compounds on the reference map, across all species:
Pyruvate; 2-Oxoglutarate; UDP-glucose; Ascorbate; GDP-mannose; myo-Inositol; UDP-glucuronate; D-Glucuronate; D-Arabinose; D-Xylulose 5-phosphate; L-Arabinose; D-Galacturonate; 2,5-Dioxopentanoate; L-Arabinonate; D-Tagaturonate; UDP-D-galacturonate; 3-Dehydro-L-gulonate; D-Arabinono-1,4-lactone; 5-Dehydro-4-deoxy-D-glucarate; 2-Dehydro-3-deoxy-L-arabinonate; L-Gulonate; D-Glucarate; D-Arabinonate; D-Galactarate; L-Gulono-1,4-lactone; Monodehydroascorbate; L-Ribulose 5-phosphate; L-Arabinono-1,4-lactone; L-Galactono-1,4-lactone; 2-Hydroxy-3-oxopropanoate; Threonate; L-Galactose; GDP-L-galactose; D-Glucuronolactone; beta-D-Glucuronoside; 3-Dehydro-L-threonate; L-xylo-Hexulonolactone; L-Xylulose 5-phosphate; 2-Dehydro-3-deoxy-D-xylonate; 2-Dehydro-3-deoxy-D-glucarate; 1-Phospho-alpha-D-galacturonate; (4R,5S)-4,5,6-Trihydroxy-2,3-dioxohexanoate; D-Glucuronate 1-phosphate; L-Xylonate; L-Lyxonate; Dehydroascorbate; Dehydro-D-arabinono-1,4-lactone; 3-Dehydro-L-gulonate 6-phosphate; L-Gulose; L-Gulose 1-phosphate; GDP-L-gulose; beta-L-Galactose 1-phosphate; L-Galactonate; L-Ascorbate 6-phosphate; D-Galactaro-1,5-lactone; D-Galactaro-1,4-lactone; L-Galactono-1,5-lactone

Modules complete in this genome:
* UDP-GlcA/GalA biosynthesis, UDP-Glc => UDP-GlcA => UDP-GalA (M00999)

Related pathways:
* Citrate cycle (TCA cycle); Pentose and glucuronate interconversions; Fructose and mannose metabolism; Amino sugar and nucleotide sugar metabolism; Glyoxylate and dicarboxylate metabolism
